Organism: Desulforamulus putei DSM 12395. Proteins placed by automatic annotation (unreviewed entries).

Sub-pathway: acetyl-CoA from acetate
Step 1 of 2: acetate kinase (EC 2.7.2.1). Genes: ackA (SAMN02745133_01371, A0A1M4X529)
  acetate + ATP = acetyl phosphate + ADP [RHEA:11352]

Pathway: acetyl-CoA biosynthesis (metabolic intermediate biosynthesis) in Desulforamulus putei DSM 12395.
